Organism: Davidia involucrata
Source: MapMan bin assignment (PLAZA 5.0)

Polypeptide (6):
Dinv16315, Dinv39871, Dinv39872, Dinv29970, Dinv39336, Dinv29971

Receptor (4):
Dinv44905 Dinv19852 Dinv22030 Dinv41781

MapMan bin: Phytohormone action > signalling peptides > NCRP (non-cysteine-rich-peptide) category > CEP-peptide activity
Identifier: 11.10.1.3
Parent bin: Phytohormone action > signalling peptides > NCRP (non-cysteine-rich-peptide) category
Child terms with annotated genes: Phytohormone action > signalling peptides > NCRP (non-cysteine-rich-peptide) category > CEP-peptide activity > CEP-precursor polypeptide (6); Phytohormone action > signalling peptides > NCRP (non-cysteine-rich-peptide) category > CEP-peptide activity > CEP-peptide receptor (CEPR) (4)
